Methionine Metabolism in Nocardia donostiensis W9944
Subsystem of EMBL GEMs Nocardia donostiensis W9944, a genome-scale metabolic model of Nocardia donostiensis W9944. It holds 16 reactions and 11 genes.
The model file names no subsystems; reactions are grouped by the subsystem or pathway that their identifiers have in BiGG, VMH, KEGG or MetaCyc, so a group may be only a fragment of its pathway.

1. Homoserine O trans acetylase, EC 2.3.1.31
   Acetyl-CoA + L-Homoserine <=> CoA + O Acetyl L homoserine  (cytosol)
   Genes: WP_077121891.1

2. O acetylhomoserine  thiol  lyase, EC 2.5.1.49
   Hydrogen sulfide + O Acetyl L homoserine => Acetate + H+ + L-Homocysteine  (cytosol)

3. Adenosylhomocysteinase, EC 3.3.1.1
   S-Adenosyl-L-homocysteine + H2O <=> Adenosine + L-Homocysteine  (cytosol)
   Genes: WP_077121581.1

4. Cystathionine beta synthase, EC 4.2.1.22
   L-Homocysteine + L-Serine => L-Cystathionine + H2O  (cytosol)
   Genes: WP_077114545.1

5. Cystathionine b-lyase, EC 4.4.1.8
   L-Cystathionine + H2O => L-Homocysteine + Ammonium + Pyruvate  (cytosol)
   Genes: WP_077121905.1

6. Homocysteine S-methyltransferase, EC 2.1.1.10
   S-Adenosyl-L-methionine + L-Homocysteine => S-Adenosyl-L-homocysteine + H+ + L-Methionine  (cytosol)
   Genes: WP_077119507.1

7. Cytosine 5 methyltransferase, EC 2.1.1.37
   S-Adenosyl-L-methionine + Cytosine <=> S-Adenosyl-L-homocysteine + H+ + 5-Methylcytosine  (cytosol)

8. Methionine adenosyltransferase, EC 2.5.1.6
   ATP + H2O + L-Methionine => S-Adenosyl-L-methionine + Phosphate + Diphosphate  (cytosol)
   Genes: WP_077115077.1

9. Methionine oxidation (spontaneous)
   Hydrogen peroxide + L-Methionine => H2O + L-Methionine Sulfoxide  (cytosol)
   Genes: none (spontaneous)

10. L-methionine-S-oxide reductase, EC 1.8.4.14
   L-Methionine Sulfoxide + Reduced thioredoxin => H2O + L-Methionine + Oxidized thioredoxin  (cytosol)
   Genes: WP_077115734.1

11. Methionine oxidation 2 (spontaneous)
   Hydrogen peroxide + L-Methionine => H2O + L-methionine-R-sulfoxide  (cytosol)
   Genes: none (spontaneous)

12. L-methionine-R-sulfoxide reductase, EC 1.8.4.14
   L-methionine-R-sulfoxide + Reduced thioredoxin => H2O + L-Methionine + Oxidized thioredoxin  (cytosol)
   Genes: WP_081514634.1

13. Methionine synthase, EC 2.1.1.13
   5-Methyltetrahydrofolate + L-Homocysteine => H+ + L-Methionine + 5,6,7,8-Tetrahydrofolate  (cytosol)
   Genes: WP_077115007.1

14. Homoserine O-succinyltransferase, EC 2.3.1.46
   L-Homoserine + Succinyl-CoA => CoA + O-Succinyl-L-homoserine  (cytosol)

15. O-succinylhomoserine lyase (L-cysteine), EC 2.5.1.48
   L-Cysteine + O-Succinyl-L-homoserine => L-Cystathionine + H+ + Succinate  (cytosol)
   Genes: WP_081513119.1 and WP_081514684.1

16. O succinylhomoserine lyase  elimination   reversible, EC 4.2.99.9
   H2O + O-Succinyl-L-homoserine => 2-Oxobutanoate + H+ + Ammonium + Succinate  (cytosol)
   Genes: WP_081513119.1 and WP_081514684.1